L-tryptophan biosynthesis in Persicimonas caeni

Class: Amino-acid biosynthesis. Proteins placed by automatic annotation (unreviewed entries).

Sub-pathway: L-tryptophan from chorismate
Step 2 of 5: anthranilate phosphoribosyltransferase (EC 2.4.2.18). Genes: trpD (FIV42_26935, A0A4Y6Q242)
  N-(5-phospho-beta-D-ribosyl)anthranilate + diphosphate = 5-phospho-alpha-D-ribose 1-diphosphate + anthranilate [RHEA:11768]
Step 4 of 5: indole-3-glycerol-phosphate synthase (EC 4.1.1.48); phosphoribosylanthranilate isomerase (EC 5.3.1.24). Genes: trpCF (FIV42_18540, A0A4Y6PWF4), trpCF (FIV42_26940, A0A4Y6Q0Z0)
  1-(2-carboxyphenylamino)-1-deoxy-D-ribulose 5-phosphate + H(+) = (1S,2R)-1-C-(indol-3-yl)glycerol 3-phosphate + CO2 + H2O [RHEA:23476]
  N-(5-phospho-beta-D-ribosyl)anthranilate = 1-(2-carboxyphenylamino)-1-deoxy-D-ribulose 5-phosphate [RHEA:21540]
Step 5 of 5: tryptophan synthase (EC 4.2.1.20). Genes: trpB (FIV42_23765, A0A4Y6PZF2), trpA (FIV42_26950, A0A4Y6Q189), trpB (FIV42_26945, A0A4Y6Q1C5), trpA (FIV42_27890, A0A4Y6Q1G7)
  (1S,2R)-1-C-(indol-3-yl)glycerol 3-phosphate + L-serine = D-glyceraldehyde 3-phosphate + L-tryptophan + H2O [RHEA:10532]
